Glycolysis / Gluconeogenesis in Lactobacillus harbinensis DSM 16991
Subsystem of EMBL GEMs Lactobacillus harbinensis DSM 16991, a genome-scale metabolic model of Lactobacillus harbinensis DSM 16991. It holds 17 reactions and 27 genes.
The model file names no subsystems; reactions are grouped by the subsystem or pathway that their identifiers have in BiGG, VMH, KEGG or MetaCyc, so a group may be only a fragment of its pathway.

- D-Glycerate 2-phosphate <=> H2O + Phosphoenolpyruvate in the cytosol. Enolase (EC 4.2.1.11), encoded by eno or WP_027827988.1.
- ADP + H+ + Phosphoenolpyruvate => ATP + Pyruvate in the cytosol. Pyruvate kinase (EC 2.7.1.40), encoded by pyk or pyk.
- L-Lactate + NAD+ <=> H+ + NADH + Pyruvate in the cytosol. L-lactate dehydrogenase (EC 1.1.1.27), encoded by WP_027828989.1 or WP_035441136.1.
- D-Glycerate 2-phosphate <=> 3-Phospho-D-glycerate in the cytosol. Phosphoglycerate mutase (EC 5.4.2.12), encoded by WP_027827334.1 or WP_027828510.1 or WP_027828511.1 or WP_027828851.1 or FMM01_RS07205.
- 3-Phospho-D-glycerate + ATP <=> 3-Phospho-D-glyceroyl phosphate + ADP in the cytosol. Phosphoglycerate kinase (EC 2.7.2.3), encoded by FMM01_RS01565.
- Glyceraldehyde 3-phosphate + NAD+ + Phosphate <=> 3-Phospho-D-glyceroyl phosphate + H+ + NADH in the cytosol. Glyceraldehyde-3-phosphate dehydrogenase (EC 1.2.1.59), encoded by gap or WP_027828354.1.
- Dihydroxyacetone phosphate <=> Glyceraldehyde 3-phosphate in the cytosol. Triose-phosphate isomerase (EC 5.3.1.1), encoded by tpiA or FMM01_RS01565.
- D-Fructose 1,6-bisphosphate + H2O => D-Fructose 6-phosphate + Phosphate in the cytosol. Fructose-bisphosphatase (EC 3.1.3.11), encoded by WP_027828880.1.
- ATP + D-Fructose 6-phosphate => ADP + D-Fructose 1,6-bisphosphate + H+ in the cytosol. Phosphofructokinase (EC 2.7.1.11), encoded by pfkA.
- D-Glucose 6-phosphate <=> D-Fructose 6-phosphate in the cytosol. Glucose-6-phosphate isomerase (EC 5.3.1.9), encoded by WP_027827244.1.
- D-Glucose 6-phosphate + H2O => D-Glucose + Phosphate in the cytosol. Glucose-6-phosphate phosphatase (EC 3.1.3.9), encoded by WP_027828077.1.
- ATP + D-Glucose => ADP + D-Glucose 6-phosphate + H+ in the cytosol. Hexokinase (D-glucose:ATP) (EC 2.7.1.2), encoded by WP_027827853.1 or WP_027828454.1 or WP_027828894.1 or WP_081674980.1.
- Glycogen => Branching glycogen in the cytosol. 1,4-alpha-glucan branching enzyme (glycogen -> bglycogen) (EC 2.4.1.18), no gene assigned.
- Branching glycogen + Phosphate => D-Glucose 1-phosphate in the cytosol. Glycogen phosphorylase (EC 2.4.1.1), encoded by WP_051225514.1.
- ATP + D-Glucose 1-phosphate + H+ => ADPglucose + Diphosphate in the cytosol. Glucose-1-phosphate adenylyltransferase (EC 2.7.7.27), encoded by galU or WP_027829638.1.
- ADPglucose => ADP + Glycogen + H+ in the cytosol. Glycogen synthase (ADPGlc) (EC 2.4.1.21), encoded by WP_051225516.1 or WP_081674792.1.
- Glycogen + Phosphate => D-Glucose 1-phosphate in the cytosol. Glycogen phosphorylase, encoded by WP_051225514.1.